Pyrimidine salvage in Humisphaera borealis M1803

Genome GCF_015169395.1 (Planctomycetota); 5 of 11 orthologous groups present.

- SsnA, Cytosine deaminase (COG0402; EC 3.5.4.1): IPV69_RS12055 (WP_206295361.1, 420 aa), IPV69_RS14750 (WP_206290452.1, 429 aa)
- Upp, Uracil phosphoribosyltransferase (COG0035; EC 2.4.2.9): IPV69_RS12025 (WP_206295355.1, 207 aa)
- PyrR, Uracil phosphoribosyltransferase (COG2065; EC 2.4.2.9): IPV69_RS24685 (WP_206292394.1, 176 aa)
- NrdA, Ribonucleotide reductase alpha subunit (COG0209; EC 1.17.4.1): IPV69_RS06740 (WP_206294158.1, 1595 aa)
- URH1, Pyrimidine-specific ribonucleoside hydrolase (COG1957; EC 3.2.2.8): IPV69_RS20580 (WP_206291602.1, 312 aa), IPV69_RS24895 (WP_206292434.1, 349 aa)
Not found in this genome: Cdd (COG0295), Udk (COG0572), DeoA (COG0213), NrdB (COG0208), Tdk (COG1435), Udp (COG2820)
